EMBL GEMs Acidocella facilis ATCC 35904: Cofactor and Prosthetic Group Biosynthesis
Organism: Acidocella facilis ATCC 35904
123 reactions and 105 genes.
The model file names no subsystems; reactions are grouped by the subsystem or pathway that their identifiers have in BiGG, VMH, KEGG or MetaCyc, so a group may be only a fragment of its pathway.

- Chorismate + L-Glutamine => 4-amino-4-deoxychorismate + L-Glutamate in the cytosol. 4-amino-4-deoxychorismate synthase (EC 2.6.1.85), encoded by WP_026439224.1 and WP_026439635.1.
- 4-amino-4-deoxychorismate => 4-Aminobenzoate + H+ + Pyruvate in the cytosol. 4-aminobenzoate synthase (EC 4.1.3.38), encoded by WP_026439064.1.
- 4-Aminobenzoate + 6-hydroxymethyl-dihydropterin pyrophosphate => Dihydropteroate + Diphosphate in the cytosol. Dihydropteroate synthase (EC 2.5.1.15), encoded by WP_026440643.1.
- ATP + Dihydropteroate + L-Glutamate => ADP + 7,8-Dihydrofolate + H+ + Phosphate in the cytosol. Dihydrofolate synthase (EC 6.3.2.17), encoded by WP_026440643.1 or WP_081822122.1.
- 7,8-Dihydrofolate + H+ + NADPH <=> NADP+ + 5,6,7,8-Tetrahydrofolate in the cytosol. Dihydrofolate reductase (EC 1.5.1.3), encoded by WP_026439290.1 or WP_035180138.1.
- ATP + L-Cysteine + L-Glutamate => ADP + Gamma-L-Glutamyl-L-cysteine + H+ + Phosphate in the cytosol. Gamma-glutamylcysteine synthetase (EC 6.3.2.2), no gene assigned.
- ATP + Gamma-L-Glutamyl-L-cysteine + Glycine => ADP + Reduced glutathione + H+ + Phosphate in the cytosol. Glutathione synthetase (EC 6.3.2.3), encoded by WP_026439236.1.
- Formaldehyde + Reduced glutathione <=> Hydroxymethylglutathione in the cytosol. Formaldehyde glutathione ligase (spontaneous) (EC 4.4.1.22), spontaneous (no gene).
- Hydroxymethylglutathione + NAD+ <=> S-Formylglutathione + H+ + NADH in the cytosol. Formaldehyde dehydrogenase (EC 1.1.1, 1.1.1.284), encoded by WP_026439869.1.
- S-Formylglutathione + H2O => Formate + Reduced glutathione + H+ in the cytosol. S-Formylglutathione hydralase (EC 3.1.2.12), no gene assigned.
- Oxidized glutathione + H+ + NADPH <=> 2 Reduced glutathione + NADP+ in the cytosol. Glutathione oxidoreductase (EC 1.8.1.7), encoded by WP_035179026.1.
- ATP + L-Glutamate + TRNA (Glu) => AMP + L-Glutamyl-tRNA(Glu) + Diphosphate in the cytosol. Glutamyl-tRNA synthetase (EC 6.1.1.24), encoded by WP_026438635.1 or WP_026440347.1.
- L-Glutamyl-tRNA(Glu) + H+ + NADPH => L-Glutamate 1-semialdehyde + NADP+ + TRNA (Glu) in the cytosol. Glutamyl-tRNA reductase (EC 1.2.1.70), no gene assigned.
- L-Glutamate 1-semialdehyde <=> 5-Amino-4-oxopentanoate in the cytosol. Glutamate-1-semialdehyde aminotransferase (EC 5.4.3.8), no gene assigned.
- 2 5-Amino-4-oxopentanoate => H+ + 2 H2O + Porphobilinogen in the cytosol. Porphobilinogen synthase (EC 4.2.1.24), encoded by WP_026438773.1.
- H2O + 4 Porphobilinogen => Hydroxymethylbilane + 4 Ammonium in the cytosol. Hydroxymethylbilane synthase (EC 4.3.1.8), no gene assigned.
- Hydroxymethylbilane => H2O + Uroporphyrinogen III in the cytosol. Uroporphyrinogen-III synthase (EC 4.2.1.75), encoded by WP_051622217.1.
- 2 S-Adenosyl-L-methionine + Uroporphyrinogen III => 2 S-Adenosyl-L-homocysteine + Dihydrosirohydrochlorin + H+ in the cytosol. Uroporphyrinogen methyltransferase (EC 2.1.1.107), encoded by WP_026439838.1 or WP_051622217.1.
- Dihydrosirohydrochlorin + NAD+ => H+ + NADH + Sirohydrochlorin in the cytosol. Sirohydrochlorin dehydrogenase (NAD) (EC 1.3.1.76), encoded by WP_026440014.1 or WP_051622217.1.
- Fe2+ + Sirohydrochlorin => 3 H+ + Siroheme in the cytosol. Sirohydrochlorin ferrochelatase (EC 4.99.1.4), encoded by WP_026440014.1 or WP_051622217.1.
- 4 H+ + Uroporphyrinogen III => 4 CO2 + Coproporphyrinogen III in the cytosol. Uroporphyrinogen decarboxylase (uroporphyrinogen III) (EC 4.1.1.37), encoded by WP_026438937.1.
- Coproporphyrinogen III + 2 H+ + O2 => 2 CO2 + 2 H2O + Protoporphyrinogen IX in the cytosol. Coproporphyrinogen oxidase (O2 required) (EC 1.3.3.3), encoded by WP_026440267.1.
- 1.5 O2 + Protoporphyrinogen IX => 3 H2O + Protoporphyrin in the cytosol. Protoporphyrinogen oxidase (aerobic) (EC 1.3.3.4), encoded by WP_026438940.1.
- Fe2+ + Protoporphyrin => 2 H+ + Protoheme in the cytosol. Ferrochelatase (EC 4.99.1.1), encoded by WP_026438938.1.
- Farnesyl diphosphate + H2O + Protoheme => Heme O + Diphosphate in the cytosol. Heme O synthase (EC 2.5.1.-), encoded by WP_026439309.1.
- 2 S-Adenosyl-L-methionine + Coproporphyrinogen III => 2 CO2 + 2 5'-Deoxyadenosine + 2 L-Methionine + Protoporphyrinogen IX in the cytosol. Oxygen Independent coproporphyrinogen-III oxidase (EC 1.3.99.22), encoded by WP_081822127.1 or WP_081822252.1.
- 5'-Deoxyadenosine + H2O => 5'-deoxyribose + Adenine in the cytosol. 5'-deoxyadenosine nuclosidase, no gene assigned.
- L-Glutamate + 2-Oxo-3-hydroxy-4-phosphobutanoate <=> 2-Oxoglutarate + O-Phospho-4-hydroxy-L-threonine in the cytosol. O-Phospho-4-hydroxy-L-threonine:2-oxoglutarate aminotransferase (EC 2.6.1.52), no gene assigned.
- H2O + O-Phospho-4-hydroxy-L-threonine => 4-Hydroxy-L-threonine + Phosphate in the cytosol. 4-Hydroxy-L-threonine synthase (EC 4.2.3.1), encoded by WP_026439006.1.
- 1-deoxy-D-xylulose 5-phosphate + NAD+ + O-Phospho-4-hydroxy-L-threonine => CO2 + H+ + 2 H2O + NADH + Pyridoxine 5'-phosphate + Phosphate in the cytosol. Pyridoxine 5'-phosphate synthase, no gene assigned.
- O2 + Pyridoxine 5'-phosphate => Hydrogen peroxide + Pyridoxal 5'-phosphate in the cytosol. Pyridoxine 5'-phosphate oxidase (EC 1.4.3.5), encoded by WP_008493071.1 or WP_081822231.1.
- D-Alanine + Pyridoxal 5'-phosphate => Pyridoxamine 5'-phosphate + Pyruvate in the cytosol. D-alanine transaminase, encoded by WP_026438770.1.
- H2O + O2 + Pyridoxamine 5'-phosphate => Hydrogen peroxide + Ammonium + Pyridoxal 5'-phosphate in the cytosol. Pyridoxamine 5'-phosphate oxidase (EC 1.4.3.5), encoded by WP_008493071.1 or WP_081822231.1.
- L-Alanine + Pyridoxal 5'-phosphate => Pyridoxamine 5'-phosphate + Pyruvate in the cytosol. Alanine transaminase, encoded by WP_026438770.1.
- 2-Demethylmenaquinol 8 + S-Adenosyl-L-methionine => S-Adenosyl-L-homocysteine + H+ + Menaquinol 8 in the cytosol. S-adenosylmethione:2-demthylmenaquinole methyltransferase (menaquinone 8) (EC 2.1.1.163), encoded by WP_008493419.1 or WP_081822133.1.
- 5-amino-1-(5-phospho-D-ribosyl)imidazole + H2O => 4-Amino-2-methyl-5-phosphomethylpyrimidine + 2 Formate + 4 H+ in the cytosol. 4-amino-2-methyl-5-phosphomethylpyrimidine synthetase, encoded by WP_026440656.1.
- 4-Amino-2-methyl-5-phosphomethylpyrimidine + ATP => 2-Methyl-4-amino-5-hydroxymethylpyrimidine diphosphate + ADP in the cytosol. Phosphomethylpyrimidine kinase (EC 2.7.4.7), encoded by WP_026440645.1.
- 2-Methyl-4-amino-5-hydroxymethylpyrimidine diphosphate + 4-Methyl-5-(2-phosphoethyl)-thiazole + H+ => Diphosphate + Thiamin monophosphate in the cytosol. Thiamine-phosphate diphosphorylase (EC 2.5.1.3), encoded by WP_026439487.1 or WP_026440645.1.
- ATP + Thiamin monophosphate => ADP + Thiamine diphosphate in the cytosol. Thiamine-phosphate kinase (EC 2.7.4.16), encoded by WP_035178741.1.
- 2 H2O + Thiamine diphosphate => H+ + 2 Phosphate + Thiamin in the cytosol. Acidphosphatase (EC 3.1.3.2), no gene assigned.
- 5-amino-1-(5-phospho-D-ribosyl)imidazole + H2O + NAD+ => 4-Amino-2-methyl-5-phosphomethylpyrimidine + 2 Formate + 3 H+ + NADH in the cytosol. 4-amino-2-methyl-5-phosphomethylpyrimidine synthetase, encoded by WP_026440656.1.
- L-Aspartate + H+ => Beta-Alanine + CO2 in the cytosol. Aspartate 1-decarboxylase (EC 4.1.1.15), encoded by WP_026440413.1.
- Beta-Alanine + ATP + (R)-Pantoate => AMP + H+ + (R)-Pantothenate + Diphosphate in the cytosol. Pantothenate synthase (EC 6.3.2.1), encoded by WP_008492716.1 or WP_026439440.1.
- ATP + (R)-Pantothenate => D-4'-Phosphopantothenate + ADP + H+ in the cytosol. Pantothenate kinase (EC 2.7.1.33), encoded by WP_026439719.1.
- D-4'-Phosphopantothenate + CTP + L-Cysteine => N-((R)-4-Phosphopantothenoyl)-L-cysteine + CMP + H+ + Diphosphate in the cytosol. Phosphopantothenate-cysteine ligase (EC 6.3.2.5), encoded by WP_081822152.1.
- N-((R)-4-Phosphopantothenoyl)-L-cysteine + H+ => CO2 + Pantetheine 4'-phosphate in the cytosol. Phosphopantothenoylcysteine decarboxylase (EC 4.1.1.36), encoded by WP_081822152.1.
- ATP + H+ + Pantetheine 4'-phosphate => Dephospho-CoA + Diphosphate in the cytosol. Pantetheine-phosphate adenylyltransferase (EC 2.7.7.3), encoded by WP_008492975.1.
- ATP + Dephospho-CoA => ADP + CoA + H+ in the cytosol. Dephospho-CoA kinase (EC 2.7.1.24), encoded by WP_026439126.1.
- L-Aspartate + Ubiquinone-8 => H+ + Iminoaspartate + Ubiquinol-8 in the cytosol. L-aspartate oxidase, encoded by WP_035178768.1.
- Dihydroxyacetone phosphate + Iminoaspartate => 2 H2O + Phosphate + Quinolinate in the cytosol. Quinolinate synthase (EC 2.5.1.72), encoded by WP_026438842.1.
- 2 H+ + 5-Phospho-alpha-D-ribose 1-diphosphate + Quinolinate => CO2 + Nicotinate D-ribonucleotide + Diphosphate in the cytosol. Nicotinate-nucleotide diphosphorylase (carboxylating) (EC 2.4.2.19), encoded by WP_026438841.1.
- L-Aspartate + Fumarate => H+ + Iminoaspartate + Succinate in the cytosol. L-aspartate oxidase (EC 1.5.99), encoded by WP_035178768.1.
- L-Aspartate + O2 => H+ + Hydrogen peroxide + Iminoaspartate in the cytosol. L-aspartate oxidase (EC 1.4.3.16), encoded by WP_035178768.1.
- L-Cysteine + Dethiobiotin => L-Alanine + Biotin + 2 H+ in the cytosol. Biotin synthase (ala-L producing), encoded by WP_026439647.1.
- Dethiobiotin + 2 Sulfur <=> Biotin + Hydrogen sulfide in the cytosol. Biotin synthase (EC 2.8.1.6), encoded by WP_026438699.1.
- S-Adenosyl-L-methionine + Dethiobiotin + Sulfur => Biotin + 5'-Deoxyadenosine + H+ + L-Methionine in the cytosol. Biotin synthase (EC 2.8.1.6), encoded by WP_026439647.1.
- D-Ribulose 5-phosphate => 3,4-dihydroxy-2-butanone 4-phosphate + Formate + H+ in the cytosol. 3,4-Dihydroxy-2-butanone-4-phosphate synthase (EC 4.1.99.12), encoded by WP_008493090.1 or WP_035180040.1.
- 4-(1-D-Ribitylamino)-5-aminouracil + 3,4-dihydroxy-2-butanone 4-phosphate => 6,7-Dimethyl-8-(1-D-ribityl)lumazine + 2 H2O + Phosphate in the cytosol. Riboflavin synthase (EC 2.5.1.78), encoded by WP_008493089.1.
- 2 6,7-Dimethyl-8-(1-D-ribityl)lumazine => 4-(1-D-Ribitylamino)-5-aminouracil + Riboflavin in the cytosol. Riboflavin synthase (EC 2.5.1.9), encoded by WP_008493089.1 or WP_026438768.1.
- ATP + Riboflavin => ADP + FMN + H+ in the cytosol. Riboflavin kinase (EC 2.7.1.26), encoded by WP_026439689.1 or WP_035180047.1.
- ATP + FMN + H+ => FAD + Diphosphate in the cytosol. FMN adenylyltransferase (EC 2.7.7.2), encoded by WP_026439689.1.
- FMN + H+ + NADH => Reduced FMN + NAD+ in the cytosol. FMN reductase (EC 1.5.1.42), encoded by WP_026439484.1 or WP_035179450.1.
- FMN + H+ + NADPH => Reduced FMN + NADP+ in the cytosol. FMN reductase (EC 1.5.1.39), encoded by WP_035179450.1.
- ATP + 1-deoxy-D-xylulose => ADP + 1-deoxy-D-xylulose 5-phosphate + H+ in the cytosol. 1-Deoxy-D-xylulose kinase (EC 2.7.1), encoded by WP_026440198.1.
- 1-deoxy-D-xylulose 5-phosphate + H+ + NADPH => 2-C-methyl-D-erythritol 4-phosphate + NADP+ in the cytosol. 1-deoxy-D-xylulose reductoisomerase (EC 1.1.1.267), encoded by WP_026440063.1.
- 2-C-methyl-D-erythritol 4-phosphate + CTP + H+ => 4-(cytidine 5'-diphospho)-2-C-methyl-D-erythritol + Diphosphate in the cytosol. 2-C-methyl-D-erythritol 4-phosphate cytidylyltransferase (EC 2.7.7.60), encoded by WP_026439980.1.
- 4-(cytidine 5'-diphospho)-2-C-methyl-D-erythritol + ATP => 2-phospho-4-(cytidine 5'-diphospho)-2-C-methyl-D-erythritol + ADP + H+ in the cytosol. 4-(cytidine 5'-diphospho)-2-C-methyl-D-erythritol kinase (EC 2.7.1.148), encoded by WP_026439032.1.
- 2-phospho-4-(cytidine 5'-diphospho)-2-C-methyl-D-erythritol => 2-C-methyl-D-erythritol 2,4-cyclodiphosphate + CMP in the cytosol. 2-C-methyl-D-erythritol 2,4-cyclodiphosphate synthase (EC 4.6.1.12), encoded by WP_008494108.1.
- 2-C-methyl-D-erythritol 2,4-cyclodiphosphate + NADH => 1-hydroxy-2-methyl-2-(E)-butenyl 4-diphosphate + H2O + NAD+ in the cytosol. 2C-methyl-D-erythritol 2,4 cyclodiphosphate dehydratase, encoded by WP_026440105.1 or WP_026440735.1.
- H+ + 1-hydroxy-2-methyl-2-(E)-butenyl 4-diphosphate + NADH => Dimethylallyl diphosphate + H2O + NAD+ in the cytosol. 1-hydroxy-2-methyl-2-(E)-butenyl 4-diphosphate reductase (dmpp) (EC 1.17.1.2), encoded by WP_008492982.1 or WP_008494589.1.
- Dimethylallyl diphosphate + Isopentenyl diphosphate => Geranyl diphosphate + Diphosphate in the cytosol. Dimethylallyltranstransferase (EC 2.5.1.1), encoded by WP_008494183.1 or WP_026439670.1.
- Geranyl diphosphate + Isopentenyl diphosphate => Farnesyl diphosphate + Diphosphate in the cytosol. Geranyltranstransferase (EC 2.5.1.10), encoded by WP_008494183.1 or WP_026439670.1 or WP_026440317.1.
- Farnesyl diphosphate + 5 Isopentenyl diphosphate => All-trans-Octaprenyl diphosphate + 5 Diphosphate in the cytosol. Octaprenyl pyrophosphate synthase (EC 2.5.1.90), encoded by WP_026439670.1.
- 1,4-Dihydroxy-2-naphthoate + All-trans-Octaprenyl diphosphate => 2-Demethylmenaquinone 8 + CO2 + H+ + Diphosphate in the cytosol. 1,4-dihydroxy-2-naphthoate octaprenyltransferase, no gene assigned.
- 2-Demethylmenaquinone 8 + S-Adenosyl-L-methionine => S-Adenosyl-L-homocysteine + H+ + Menaquinone 8 in the cytosol. S-adenosylmethione:2-demethylmenaquinone methyltransferase, encoded by WP_008493419.1 or WP_008494605.1 or WP_026440701.1.
- L-Aspartate + Menaquinone 8 => H+ + Iminoaspartate + Menaquinol 8 in the cytosol. L-aspartate oxidase, encoded by WP_035178768.1.
- Farnesyl diphosphate + 8 Isopentenyl diphosphate => 8 Diphosphate + Undecaprenyl diphosphate in the cytosol. Undecaprenyl diphosphate synthase (EC 2.5.1, 2.5.1.31, 2.5.1.), encoded by WP_026440061.1.
- H+ + 1-hydroxy-2-methyl-2-(E)-butenyl 4-diphosphate + NADH => H2O + Isopentenyl diphosphate + NAD+ in the cytosol. 1-hydroxy-2-methyl-2-(E)-butenyl 4-diphosphate reductase (ipdp) (EC 1.17.1.2), encoded by WP_008492982.1 or WP_008494589.1.
- ATP + L-Cysteine + 1-deoxy-D-xylulose 5-phosphate + L-Tyrosine => 4-Methyl-5-(2-phosphoethyl)-thiazole + L-Alanine + AMP + CO2 + H+ + H2O + Diphosphate + 4-Hydroxy-benzyl alcohol in the cytosol. Thiazole phosphate synthesis, encoded by WP_035178741.1.
- ATP + Dehydroglycine + 1-deoxy-D-xylulose 5-phosphate + H+ + IscS with bound sulfur + NADPH => 4-Methyl-5-(2-phosphoethyl)-thiazole + AMP + CO2 + 2 H2O + IscS sulfur acceptor protein + NADP+ + Diphosphate in the cytosol. Thiazole phosphate synthesis, encoded by WP_008495082.1 and WP_026439469.1 and WP_026439487.1 and WP_035179460.1.
- L-Cysteine + IscS sulfur acceptor protein => L-Alanine + IscS with bound sulfur in the cytosol. ISC Cysteine desulfuration, encoded by WP_035179460.1.
- D-Erythrose 4-phosphate + H2O + NAD+ <=> 4-Phospho-D-erythronate + 2 H+ + NADH in the cytosol. Erythrose 4-phosphate dehydrogenase (EC 1.2.1.72), encoded by WP_008492199.1.
- 4-Phospho-D-erythronate + NAD+ <=> H+ + NADH + 2-Oxo-3-hydroxy-4-phosphobutanoate in the cytosol. Erythronate 4-phosphate (4per) dehydrogenase (EC 1.1.1.290), encoded by WP_026439882.1.
- FAD + H+ + NADH => FADH2 + NAD+ in the cytosol. FAD reductase (EC 1.5.1.45), encoded by WP_026438832.1.
- ATP + GDP => AMP + H+ + Guanosine 3',5'-bis(diphosphate) in the cytosol. GDP diphosphokinase (EC 2.7.6.5), encoded by WP_051622210.1.
- H2O + Guanosine 3',5'-bis(diphosphate) => GDP + Diphosphate in the cytosol. Guanosine-3',5'-bis(diphosphate) 3'-diphosphatase (EC 3.1.7.2), encoded by WP_051622210.1.
- Reduced glutathione + H2O => Cys-Gly + L-Glutamate in the periplasm. Glutathione hydralase (periplasmic) (EC 3.4.19, 3.4.19.13), encoded by WP_081822255.1.
- GTP + H2O => 2-Amino-4-hydroxy-6-(erythro-1,2,3-trihydroxypropyl)dihydropteridine triphosphate + Formate + H+ in the cytosol. GTP cyclohydrolase I (EC 3.5.4.16), encoded by WP_026439034.1 or WP_026439170.1.
- 2-Amino-4-hydroxy-6-(erythro-1,2,3-trihydroxypropyl)dihydropteridine triphosphate + H2O => Dihydroneopterin monophosphate + H+ + Diphosphate in the cytosol. Dihydroneopterin triphosphate pyrophosphatase (EC 3.6.1.67), encoded by WP_026439387.1 or WP_026440031.1 or WP_026440039.1.
- Dihydroneopterin monophosphate + H2O => Dihydroneopterin + Phosphate in the cytosol. Dihydroneopterin monophosphate dephosphorylase (EC 3.6.1.-), encoded by WP_026438787.1 or WP_026439387.1 or WP_026440031.1.
- Dihydroneopterin <=> 6-hydroxymethyl dihydropterin + Glycolaldehyde in the cytosol. Dihydroneopterin aldolase reversible (EC 4.1.2.25), encoded by WP_008493457.1 or WP_026439028.1.
- 6-hydroxymethyl dihydropterin + ATP => 6-hydroxymethyl-dihydropterin pyrophosphate + AMP + H+ in the cytosol. 6-hydroxymethyl-dihydropterin pyrophosphokinase (EC 2.7.6.3), no gene assigned.
- GTP + 3 H2O => 2,5-Diamino-6-(ribosylamino)-4-(3H)-pyrimidinone 5'-phosphate + Formate + 2 H+ + Diphosphate in the cytosol. GTP cyclohydrolase II (25drapp) (EC 3.5.4.25), encoded by WP_008493090.1 or WP_035180040.1.
- 2,5-Diamino-6-(ribosylamino)-4-(3H)-pyrimidinone 5'-phosphate + H+ + H2O => 5-Amino-6-(5'-phosphoribosylamino)uracil + Ammonium in the cytosol. Diaminohydroxyphosphoribosylaminopryrimidine deaminase (25drapp) (EC 3.5.4.26), encoded by WP_026438769.1.
- 5-Amino-6-(5'-phosphoribosylamino)uracil + H+ + NADPH => 5-Amino-6-(5'-phosphoribitylamino)uracil + NADP+ in the cytosol. 5-amino-6-(5-phosphoribosylamino)uracil reductase (EC 1.1.1.193), encoded by WP_026438769.1.
- 5-Amino-6-(5'-phosphoribitylamino)uracil + H2O => 4-(1-D-Ribitylamino)-5-aminouracil + Phosphate in the cytosol. Pyrimidine phosphatase (EC 3.1.3.-), no gene assigned.
- ATP + GTP => AMP + Guanosine 3'-diphosphate 5'-triphosphate + H+ in the cytosol. GTP diphosphokinase (EC 2.7.6.5), encoded by WP_051622210.1.
- Guanosine 3'-diphosphate 5'-triphosphate + H2O => GTP + Diphosphate in the cytosol. Guanosine 3'-diphosphate 5'-triphosphate 3'-diphosphatase (EC 3.1.7.2), encoded by WP_051622210.1.
- 4-Methyl-5-(2-hydroxyethyl)-thiazole + ATP => 4-Methyl-5-(2-phosphoethyl)-thiazole + ADP + H+ in the cytosol. Hydroxyethylthiazole kinase (EC 2.7.1.50), no gene assigned.
- 4-Amino-5-hydroxymethyl-2-methylpyrimidine + ATP => 4-Amino-2-methyl-5-phosphomethylpyrimidine + ADP + H+ in the cytosol. Hydroxymethylpyrimidine kinase (ATP) (EC 2.7.1.49), encoded by WP_026440645.1.
- Chorismate <=> Isochorismate in the cytosol. Isochorismate synthase (EC 5.4.4.2), no gene assigned.
- H+ + Octanoyl-ACP (n-C8:0ACP) => Acyl carrier protein + Octanoate (protein bound) in the cytosol. Lipoyl(octanoyl) transferase, encoded by WP_026440092.1.
- [4Fe-4S] iron-sulfur cluster + 2 S-Adenosyl-L-methionine + H+ + NAD+ + Octanoate (protein bound) => [2Fe-2S] iron-sulfur cluster + 2 5'-Deoxyadenosine + 2 Fe2+ + Lipoate (protein bound) + 2 L-Methionine + NADH in the cytosol. Lipoate synthase, encoded by WP_008492263.1.
- [2Fe-2S] iron-sulfur cluster + S-Adenosyl-L-methionine + Dethiobiotin => [2Fe-1S] desulfurated iron-sulfur cluster + Biotin + 5'-Deoxyadenosine + H+ + L-Methionine in the cytosol. Biotin synthase, encoded by WP_026439647.1.
- [2Fe-1S] desulfurated iron-sulfur cluster + ATP + H2O + SufBCD scaffold complex + SufSE with bound sulfur => ADP + 5 H+ + Phosphate + SufBCD with bound [2Fe-2S] cluster + SufSE sulfur acceptor complex in the cytosol. SUF [2Fe-2S] regeneration, encoded by WP_008492681.1 and WP_008492756.1 and WP_026438563.1 and WP_051621927.1 and WP_051621929.1.
- ATP + FADH2 + 2 Fe2+ + H2O + SufBCD with bound [2Fe-2S] cluster + 2 SufSE with bound sulfur => ADP + FAD + 7 H+ + Phosphate + SufBCD with two bound [2Fe-2S] clusters + 2 SufSE sulfur acceptor complex in the cytosol. SUF [2Fe-2S] Synthesis II, no gene assigned.
- FADH2 + 2 H+ + SufBCD with two bound [2Fe-2S] clusters => FAD + SufBCD with bound [4Fe-4S] cluster in the cytosol. SUF [4Fe-4S] Reduction, encoded by WP_008492756.1 and WP_051621927.1 and WP_051621929.1.
- 4 H+ + SufBCD with bound [4Fe-4S] cluster => [4Fe-4S] iron-sulfur cluster + SufBCD scaffold complex in the cytosol. SUF [4Fe-4S] Transfer, no gene assigned.
- L-Cysteine + SufSE sulfur acceptor complex => L-Alanine + SufSE with bound sulfur in the cytosol. SUF Cysteine desulfuration, encoded by WP_008492681.1 and WP_026438563.1.
- 3-Methyl-2-oxobutanoate + H2O + 5,10-Methylenetetrahydrofolate => 2-Dehydropantoate + 5,6,7,8-Tetrahydrofolate in the cytosol. 3-methyl-2-oxobutanoate hydroxymethyltransferase (EC 2.1.2.11), encoded by WP_026439426.1.
- 2-Dehydropantoate + H+ + NADPH => NADP+ + (R)-Pantoate in the cytosol. 2-dehydropantoate 2-reductase (EC 1.1.1.169), encoded by WP_026439419.1.
- H2O + NAD+ => AMP + 2 H+ + NMN in the cytosol. NAD diphosphatase (EC 3.6.1.9), encoded by WP_026439610.1 or WP_026440417.1.
- ATP + H+ + NMN => NAD+ + Diphosphate in the cytosol. Nicotinamide-nucleotide adenylyltransferase (EC 2.7.7.18), encoded by WP_026440037.1.
- ATP + NAD+ => ADP + H+ + NADP+ in the cytosol. NAD kinase (EC 2.7.1.23), encoded by WP_026438793.1.
- H2O + NAD+ => ADPribose + H+ + Nicotinamide in the cytosol. NAD nucleosidase (EC 3.5.1.-), no gene assigned.
- H2O + Nicotinamide => Nicotinate + Ammonium in the cytosol. Nicotinamidase (EC 3.5.1.19), encoded by WP_026439325.1 or WP_026439629.1.
- ATP + Deamino-NAD+ + Ammonium => AMP + H+ + NAD+ + Diphosphate in the cytosol. NAD synthase (nh3) (EC 6.3.1.5), encoded by WP_026439046.1.
- ATP + N Ribosylnicotinamide C11H15N2O5 => ADP + H+ + NMN in the cytosol. Ribosylnicotinamide kinase (EC 2.7.1.22), encoded by WP_081822086.1.
- 2-Succinyl-6-hydroxy-2,4-cyclohexadiene-1-carboxylate => H2O + O-Succinylbenzoate in the cytosol. O-succinylbenzoate-CoA synthase (EC 4.2.1.113), no gene assigned.
- ATP + CoA + O-Succinylbenzoate => AMP + Diphosphate + O-Succinylbenzoyl-CoA in the cytosol. O-succinylbenzoate-CoA ligase (EC 6.2.1.26), encoded by WP_026439863.1.
- H+ + O-Succinylbenzoyl-CoA => 1,4-dihydroxy-2-napthoyl-CoA + H2O in the cytosol. 1,4-dihydroxy-2-napthoyl-CoA synthase, no gene assigned.
- 1,4-dihydroxy-2-napthoyl-CoA + H2O => CoA + 1,4-Dihydroxy-2-naphthoate + H+ in the cytosol. 1,4-dihydroxy-2-napthoyl-CoA thioesterase, encoded by WP_008492566.1.
- S-Adenosyl-L-methionine + NADPH + L-Tyrosine => P-Cresol + 5'-Deoxyadenosine + Dehydroglycine + H+ + L-Methionine + NADP+ in the cytosol. Tyrosine lyase (EC 4.1.99.19), encoded by WP_026439124.1.